Organism: Oryza sativa Japonica Group

Receptors in cell-cell communication lists:
1. FAAH (Fatty acid amide hydrolase): listed by PlantPhoneDB; from orthologs
2. FLOT1 (Flotillin-like protein 1): listed by PlantPhoneDB; from orthologs
3. Os03g0246100: listed by PlantPhoneDB; from orthologs
4. Os04g0684300 (Casparian strip membrane protein 1): listed by PlantPhoneDB; from orthologs
5. Os08g0101900 (Casparian strip membrane protein 2): listed by PlantPhoneDB; from orthologs
6. Os10g0160100: listed by PlantPhoneDB; from orthologs
7. Q7XTB3: listed by PlantPhoneDB; from orthologs
8. Q8LMT5: listed by PlantPhoneDB; from orthologs

Ligand: GER3
Protein name: Germin-like protein 8-2